L-lysine degradation via saccharopine pathway in Mizugakiibacter sediminis

Class: Amino-acid degradation. Proteins placed by automatic annotation (unreviewed entries).

Sub-pathway: glutaryl-CoA from L-lysine
Step 6 of 6: dihydrolipoyllysine-residue succinyltransferase (EC 2.3.1.61). Genes: MBSD_n1916 (A0A0K8QPH5)
  N(6)-[(R)-dihydrolipoyl]-L-lysyl-[protein] + succinyl-CoA = N(6)-[(R)-S(8)-succinyldihydrolipoyl]-L-lysyl-[protein] + CoA [RHEA:15213]
